Polypeptide chain elongation in Lupinus angustifolius

Class: Protein biosynthesis. Proteins placed by automatic annotation (unreviewed entries).

Other members. Genes: TanjilG_20435 (A0A1J7FNC8), TanjilG_12128 (A0A1J7GDQ6), TanjilG_20542 (A0A1J7IAF9), TanjilG_24889 (A0A4P1R0G6)
